L-cysteine biosynthesis in Mesorhizobium waimense

Class: Amino-acid biosynthesis. Proteins placed by automatic annotation (unreviewed entries).

Sub-pathway: L-cysteine from L-serine
Step 1 of 2: serine O-acetyltransferase (EC 2.3.1.30). Genes: cysE (D3227_27405, A0A3A5KAD7)
  L-serine + acetyl-CoA = O-acetyl-L-serine + CoA [RHEA:24560]
